Organism: Gordonia hirsuta DSM 44140 = NBRC 16056. Proteins placed by automatic annotation (unreviewed entries).

Sub-pathway: xanthine from guanine
Step 1 of 1: guanine deaminase (EC 3.5.4.3). Genes: guaD (GOHSU_12_00650, L7L699)
  guanine + H2O + H(+) = xanthine + NH4(+) [RHEA:14665]

Pathway: guanine degradation (purine metabolism) in Gordonia hirsuta DSM 44140 = NBRC 16056.
